# Photosynthesis > calvin cycle > ribulose-1,5-bisphosphat carboxylase/oxygenase (RuBisCo) activity

Organism: Panicum hallii
Source: MapMan bin assignment (PLAZA 5.0)

Photosynthesis > calvin cycle > ribulose-1,5-bisphosphat carboxylase/oxygenase (RuBisCo) activity > RuBisCo heterodimer (6):
Pahal.3G399900, Pahal.3G309500, Pahal.3G309100, Pahal.3G309200, Pahal.3G403400, Pahal.1G037000

Photosynthesis > calvin cycle > ribulose-1,5-bisphosphat carboxylase/oxygenase (RuBisCo) activity > RuBisCo assembly (16):
Pahal.1G002500, Pahal.1G421600, Pahal.2G125000, Pahal.2G276500, Pahal.2G416100, Pahal.3G345200, Pahal.4G205400, Pahal.4G293200, Pahal.4G349800, Pahal.5G382200, Pahal.6G202600, Pahal.9G002600, Pahal.9G041600, Pahal.9G234700, Pahal.9G379700, Pahal.9G642900

Photosynthesis > calvin cycle > ribulose-1,5-bisphosphat carboxylase/oxygenase (RuBisCo) activity > RuBisCo regulation (6):
Pahal.2G261200 Pahal.8G030900 Pahal.8G128700 Pahal.8G267400 Pahal.8G267500 Pahal.9G284500

Identifier: 1.2.1
Parent bin: Photosynthesis > calvin cycle
Child terms with annotated genes: Photosynthesis > calvin cycle > ribulose-1,5-bisphosphat carboxylase/oxygenase (RuBisCo) activity > RuBisCo heterodimer (6); Photosynthesis > calvin cycle > ribulose-1,5-bisphosphat carboxylase/oxygenase (RuBisCo) activity > RuBisCo assembly (16); Photosynthesis > calvin cycle > ribulose-1,5-bisphosphat carboxylase/oxygenase (RuBisCo) activity > RuBisCo regulation (6)
